One subsystem of EMBL GEMs Chryseobacterium piperi CTM, a genome-scale metabolic model of Chryseobacterium piperi CTM: 3 reactions and 1 gene.
The model file names no subsystems; reactions are grouped by the subsystem or pathway that their identifiers have in BiGG, VMH, KEGG or MetaCyc, so a group may be only a fragment of its pathway.

1. Mannase
   H2O + Mannotetraose => D-Mannose + Mannotriose (beta-1,4)  (cytosol)
   Genes: WP_034688194.1

2. Mannase
   H2O + Mannotriose (beta-1,4) => D-Mannose + Mannobiose (beta-1,4)  (cytosol)
   Genes: WP_034688194.1

3. Mannase
   H2O + Mannobiose (beta-1,4) => 2 D-Mannose  (cytosol)
   Genes: WP_034688194.1

Subsystem: Mannan Metabolism